A KEGG organism pathway
Organism: Microbispora hainanensis (Prokaryotes > Bacteria > Actinomycetota > Microbispora)
The steps and any description are KEGG's general ones. This genome's genes are matched to them by orthology.

## Reaction sequence 1
1) Acetyl-CoA <=> Acetyl phosphate. Acetyl-CoA + Orthophosphate <=> CoA + Acetyl phosphate (R00230, EC 2.3.1.8). Catalysed by phosphate acetyltransferase: pta (OHB01_22855).
2) Acetyl phosphate <=> Acetate. ATP + Acetate <=> ADP + Acetyl phosphate (R00315, EC 2.7.2.1). Catalysed by acetate kinase: OHB01_19280, OHB01_22860.

## Reaction sequence 2 (genes listed for only part of it)
1) Acetyl-CoA => Pyruvate. 2 Reduced ferredoxin + Acetyl-CoA + CO2 + 2 H+ <=> 2 Oxidized ferredoxin + Pyruvate + CoA (R01196, EC 1.2.7.11). Catalysed by 2-oxoglutarate/2-oxoacid ferredoxin oxidoreductase subunit alpha: OHB01_14105, OHB01_31765; 2-oxoglutarate/2-oxoacid ferredoxin oxidoreductase subunit beta: OHB01_14100, OHB01_31760.
2) Pyruvate => Phosphoenolpyruvate. ATP + Pyruvate + H2O <=> AMP + Phosphoenolpyruvate + Orthophosphate (R00199, EC 2.7.9.2). Catalysed by pyruvate, water dikinase: OHB01_13745, ppsA (OHB01_29655). Alternatively: ATP + Pyruvate + Orthophosphate <=> AMP + Phosphoenolpyruvate + Diphosphate (R00206, EC 2.7.9.1). Catalysed by pyruvate, orthophosphate dikinase: ppdK (OHB01_22470).
3) Phosphoenolpyruvate => Oxaloacetate. Orthophosphate + Oxaloacetate <=> H2O + Phosphoenolpyruvate + CO2 (R00345, EC 4.1.1.31). Catalysed by phosphoenolpyruvate carboxylase: OHB01_17180.
4) Oxaloacetate => (S)-Malate. (S)-Malate + NAD+ <=> Oxaloacetate + NADH + H+ (R00342, EC 1.1.1.37). Catalysed by malate dehydrogenase: OHB01_01450.
5) (S)-Malate <=> Fumarate. (S)-Malate <=> Fumarate + H2O (R01082, EC 4.2.1.2). Catalysed by fumarate hydratase, class I: OHB01_04845; fumarate hydratase, class II: OHB01_04865.
6) Fumarate <=> Succinate. Quinone + Succinate <=> Hydroquinone + Fumarate (R02164, EC 1.3.5.1). Catalysed by succinate dehydrogenase flavoprotein subunit: OHB01_04640, OHB01_04675; succinate dehydrogenase iron-sulfur subunit: OHB01_04635, OHB01_04680; succinate dehydrogenase cytochrome b subunit: OHB01_04645.
7) Succinate => Succinyl-CoA. ATP + Succinate + CoA <=> ADP + Orthophosphate + Succinyl-CoA (R00405, EC 6.2.1.5). Catalysed by succinyl-CoA synthetase alpha subunit: sucD (OHB01_16575); succinyl-CoA synthetase beta subunit: sucC (OHB01_16570).
8) Succinyl-CoA => 2-Oxoglutarate. 2 Reduced ferredoxin + Succinyl-CoA + CO2 + 2 H+ <=> 2 Oxidized ferredoxin + 2-Oxoglutarate + CoA (R01197, EC 1.2.7.11, 1.2.7.3). Catalysed by 2-oxoglutarate/2-oxoacid ferredoxin oxidoreductase subunit alpha: OHB01_14105, OHB01_31765; 2-oxoglutarate/2-oxoacid ferredoxin oxidoreductase subunit beta: OHB01_14100, OHB01_31760.
9) 2-Oxoglutarate => Isocitrate. Isocitrate + NADP+ <=> 2-Oxoglutarate + CO2 + NADPH + H+ (R00267, EC 1.1.1.42). Catalysed by isocitrate dehydrogenase: OHB01_16680.
10) Isocitrate => cis-Aconitate. Isocitrate <=> cis-Aconitate + H2O (R01900, EC 4.2.1.3). Catalysed by aconitate hydratase A / 2-methylisocitrate dehydratase: OHB01_37850.
11) cis-Aconitate => Citrate. Citrate <=> cis-Aconitate + H2O (R01325, EC 4.2.1.3). Catalysed by aconitate hydratase A / 2-methylisocitrate dehydratase: OHB01_37850.
12) Citrate => (3S)-Citryl-CoA. Reaction R01322. No gene is listed for this step.
13) (3S)-Citryl-CoA => Oxaloacetate + Acetyl-CoA. Reaction R00354. No gene is listed for this step.

## Further reactions
  Acetyl-CoA => Malonyl-CoA. ATP + Acetyl-CoA + HCO3- <=> ADP + Orthophosphate + Malonyl-CoA (R00742, EC 6.4.1.2). Catalysed by acetyl-CoA carboxylase, biotin carboxylase subunit: OHB01_03755; acetyl-CoA carboxylase biotin carboxyl carrier protein: OHB01_03750.
  (S)-Methylmalonyl-CoA => (R)-Methylmalonyl-CoA. (R)-Methylmalonyl-CoA <=> (S)-Methylmalonyl-CoA (R02765, EC 5.1.99.1). Catalysed by methylmalonyl-CoA/ethylmalonyl-CoA epimerase: OHB01_00770, mce (OHB01_20005).
  (R)-Methylmalonyl-CoA <=> Succinyl-CoA (R00833, EC 5.4.99.2). Catalysed by methylmalonyl-CoA mutase: scpA (OHB01_31570), OHB01_31575, scpA (OHB01_33440), OHB01_33445.
  Acetoacetyl-CoA => Acetyl-CoA. 2 Acetyl-CoA <=> CoA + Acetoacetyl-CoA (R00238, EC 2.3.1.9). Catalysed by acetyl-CoA C-acetyltransferase: OHB01_05090, OHB01_18310, OHB01_20010, OHB01_24880, OHB01_31560.
  10-Formyltetrahydrofolate => 5,10-Methenyltetrahydrofolate. 5,10-Methenyltetrahydrofolate + H2O <=> 10-Formyltetrahydrofolate + H+ (R01655, EC 3.5.4.9). Catalysed by methylenetetrahydrofolate dehydrogenase (NADP+) / methenyltetrahydrofolate cyclohydrolase: OHB01_05280, OHB01_16615; methenyltetrahydrofolate cyclohydrolase: OHB01_05275.
  5,10-Methenyltetrahydrofolate => 5,10-Methylenetetrahydrofolate. 5,10-Methylenetetrahydrofolate + NADP+ <=> 5,10-Methenyltetrahydrofolate + NADPH (R01220, EC 1.5.1.5). Catalysed by methylenetetrahydrofolate dehydrogenase (NADP+) / methenyltetrahydrofolate cyclohydrolase: OHB01_05280, OHB01_16615.
  5,10-Methylenetetrahydrofolate => 5-Methyltetrahydrofolate. 5-Methyltetrahydrofolate + NAD+ <=> 5,10-Methylenetetrahydrofolate + NADH + H+ (R07168, EC 1.5.1.54). Catalysed by methylenetetrahydrofolate reductase (NADH): metF (OHB01_23820).
  Acetate => Acetyl-CoA. ATP + Acetate + CoA <=> AMP + Diphosphate + Acetyl-CoA (R00235, EC 6.2.1.1). Catalysed by acetyl-CoA synthetase: acs (OHB01_13010).

The pathway described above: Carbon fixation pathways in prokaryotes - Microbispora hainanensis
KEGG pathway mhai00720
Class: Metabolism > Energy metabolism

Carbon fixation is an important pathway for autotrophs living in various environments. Plants and cyanobacteria fix CO2 as organic compounds using solar energy mainly by the reductive pentose phosphate cycle (also called Calvin cycle, Calvin-Benson cycle, or Calvin-Benson-Bassham cycle). There are, at least, five additional carbon fixation pathways known to exist in autotrophic bacteria and archaea, which differ in reducing compounds, energy source, and oxygen sensitivity of enzymes. (i) The reductive citric acid cycle (Arnon-Buchanan cycle) is found in microaerophiles and anaerobes, such as green sulfur bacteria. In one complete turn of this cycle, four molecules of CO2 are fixed by the enzymes that are sensitive to oxygen, resulting in the production of one molecule of oxaloacetate, which is itself an intermediate of the cycle. (ii) The reductive acetyl-CoA pathway (Wood-Ljungdahl pathway) is found in strictly anaerobic bacteria and archaea (Proteobacteria, Planctomycetes, Spirochaetes, and Euryarchaeota), some of which are methane-forming. A bifunctional enzyme, carbon monoxide dehydrogenase/acetyl-CoA synthase, catalyzes the reactions from CO2 to CO and from CO2 to a methyl group, and then to generate acetyl-CoA. (iii) The 3-hydroxypropionate bicycle is found in some green non-sulphur bacteria of the family Chloroflexaceae. In one complete turn of this bicycle, three molecules of bicarbonate are converted into one molecule of pyruvate. In addition, this bicycle provides the secondary benefit of useful intermediates for biosynthesis: acetyl-CoA, glyoxylate, and succinyl-CoA. (iv) The hydroxypropionate-hydroxybutyrate cycle is found in aerobic Crenarchaeota, Acidianus, Metallosphaera, and Sulfolobales. Some of the intermediates and the carboxylation reactions are the same as in the 3-hydroxypropionate bicycle. One complete turn of this cycle generates two molecules of acetyl-CoA, one of which is reutilized in the the cycle and the other is removed for cell material biosynthesis. (v) The dicarboxylate-hydroxybutyrate cycle was named after its intermediates: succinate (a kind of dicarboxylate) and hydroxybutyrate. This cycle has been found only in Ignicoccus hospitals, a strictly anaerobic hyperthermophilic archaea. Recent genome study suggests that this cycle may exist in Desulfurococcales (to which Ignicoccus belongs) and Thermoproteales (a taxon close to the origin of archaea). The first half of the cycle, from acetyl-CoA to succinate-CoA, corresponds to the reductive citric acid cycle and the latter half of the cycle, from succinate-CoA to two molecules of acetyl-CoA, corresponds to the hydroxypropionate-hydroxybutyrate cycle.

## Modules complete in this genome
  Phosphate acetyltransferase-acetate kinase pathway, acetyl-CoA => acetate (M00579)
